Glycerol degradation via glycerol kinase pathway in Paenalkalicoccus suaedae

Class: Polyol metabolism. Proteins placed by automatic annotation (unreviewed entries).

Sub-pathway: sn-glycerol 3-phosphate from glycerol
Step 1 of 1: glycerol kinase (EC 2.7.1.30). Genes: glpK (FLK61_28450, A0A859FDL9)
  glycerol + ATP = sn-glycerol 3-phosphate + ADP + H(+) [RHEA:21644]

Sub-pathway: glycerone phosphate from sn-glycerol 3-phosphate (anaerobic route)
Step 1 of 1: glycerol-3-phosphate dehydrogenase (EC 1.1.5.3). Genes: FLK61_28455 (A0A859FEL5)
  a quinone + sn-glycerol 3-phosphate = dihydroxyacetone phosphate + a quinol [RHEA:18977]
